A KEGG organism pathway
Organism: Rhodoferax ferrireducens (Prokaryotes > Bacteria > Betaproteobacteria > Rhodoferax)
The steps and any description are KEGG's general ones. This genome's genes are matched to them by orthology.

[Reaction sequence 1 (genes listed for only part of it)]
(1) Tetrahydrofolate <=> 5,10-Methylenetetrahydrofolate. 5,10-Methylenetetrahydrofolate + Glycine + H2O <=> Tetrahydrofolate + L-Serine (R00945, EC 2.1.2.1). Catalysed by glycine hydroxymethyltransferase: Rfer_2658.
(2) 5,10-Methylenetetrahydrofolate <=> 5,10-Methenyltetrahydrofolate. 5,10-Methylenetetrahydrofolate + NADP+ <=> 5,10-Methenyltetrahydrofolate + NADPH (R01220, EC 1.5.1.5). Catalysed by methylenetetrahydrofolate dehydrogenase (NADP+) / methenyltetrahydrofolate cyclohydrolase: Rfer_2209.
(3) 5,10-Methenyltetrahydrofolate <=> 10-Formyltetrahydrofolate. 5,10-Methenyltetrahydrofolate + H2O <=> 10-Formyltetrahydrofolate + H+ (R01655, EC 3.5.4.9). Catalysed by methylenetetrahydrofolate dehydrogenase (NADP+) / methenyltetrahydrofolate cyclohydrolase: Rfer_2209.
(4) 10-Formyltetrahydrofolate <=> Tetrahydrofolate. Reaction R00943. No gene is listed for this step.

[Further reactions]
  5-Methyltetrahydrofolate <=> Tetrahydrofolate. 5-Methyltetrahydrofolate + L-Homocysteine <=> Tetrahydrofolate + L-Methionine (R00946, EC 2.1.1.13). Catalysed by 5-methyltetrahydrofolate--homocysteine methyltransferase: Rfer_0460, Rfer_0466.
  Tetrahydrofolate <=> 5,10-Methylenetetrahydrofolate. [Protein]-S8-aminomethyldihydrolipoyllysine + Tetrahydrofolate <=> Dihydrolipoylprotein + 5,10-Methylenetetrahydrofolate + Ammonia (R04125, EC 2.1.2.10). Catalysed by glycine cleavage system T protein (aminomethyltransferase): Rfer_3019.
  5,10-Methylenetetrahydrofolate <=> Dihydrofolate. dUMP + 5,10-Methylenetetrahydrofolate <=> Dihydrofolate + dTMP (R02101, EC 2.1.1.45). Catalysed by thymidylate synthase: Rfer_2986, Rfer_1063.
  Dihydrofolate <=> Tetrahydrofolate. Tetrahydrofolate + NAD+ <=> Dihydrofolate + NADH + H+ (R00936, EC 1.5.1.3). Catalysed by dihydrofolate reductase: Rfer_2985.
  Dihydrofolate <=> Tetrahydrofolate. Tetrahydrofolate + NADP+ <=> Dihydrofolate + NADPH + H+ (R00939, EC 1.5.1.3). Catalysed by dihydrofolate reductase: Rfer_2985.
  5,10-Methylenetetrahydrofolate => 5-Methyltetrahydrofolate. 5-Methyltetrahydrofolate + NAD+ <=> 5,10-Methylenetetrahydrofolate + NADH + H+ (R07168, EC 1.5.1.54). Catalysed by methylenetetrahydrofolate reductase (NADH): Rfer_0654.
  5,10-Methenyltetrahydrofolate => Folinic acid. Folinic acid <=> 5,10-Methenyltetrahydrofolate + H2O (R02300, EC 2.1.2.10). Catalysed by glycine cleavage system T protein (aminomethyltransferase): Rfer_3019.
  Folinic acid => 5,10-Methenyltetrahydrofolate. ATP + Folinic acid + H+ <=> ADP + Orthophosphate + 5,10-Methenyltetrahydrofolate (R02301, EC 6.3.3.2). Catalysed by 5-formyltetrahydrofolate cyclo-ligase: Rfer_1087.
  5,10-Methenyltetrahydrofolate => Tetrahydrofolate. 5'-Phosphoribosylglycinamide + 5,10-Methenyltetrahydrofolate + H2O <=> 5'-Phosphoribosyl-N-formylglycinamide + Tetrahydrofolate (R04326, EC 2.1.2.2). Catalysed by phosphoribosylglycinamide formyltransferase 1: Rfer_1649.
  10-Formyltetrahydrofolate => Tetrahydrofolate. 10-Formyltetrahydrofolate + H2O <=> Formate + Tetrahydrofolate (R00944, EC 3.5.1.10). Catalysed by formyltetrahydrofolate deformylase: Rfer_0609.
  10-Formyltetrahydrofolate => Tetrahydrofolate. L-Methionyl-tRNA + 10-Formyltetrahydrofolate <=> Tetrahydrofolate + N-Formylmethionyl-tRNA (R03940, EC 2.1.2.9). Catalysed by methionyl-tRNA formyltransferase: Rfer_3859.
  10-Formyltetrahydrofolate <=> Tetrahydrofolate. 10-Formyltetrahydrofolate + 5'-Phosphoribosylglycinamide <=> Tetrahydrofolate + 5'-Phosphoribosyl-N-formylglycinamide (R04325, EC 2.1.2.2). Catalysed by phosphoribosylglycinamide formyltransferase 1: Rfer_1649.
  10-Formyltetrahydrofolate <=> Tetrahydrofolate. 10-Formyltetrahydrofolate + 1-(5'-Phosphoribosyl)-5-amino-4-imidazolecarboxamide <=> Tetrahydrofolate + 1-(5'-Phosphoribosyl)-5-formamido-4-imidazolecarboxamide (R04560, EC 2.1.2.3). Catalysed by phosphoribosylaminoimidazolecarboxamide formyltransferase / IMP cyclohydrolase: Rfer_1582.
  Folate => Tetrahydrofolate. Tetrahydrofolate + 2 NAD+ <=> Folate + 2 NADH + 2 H+ (R00937, EC 1.5.1.3). Catalysed by dihydrofolate reductase: Rfer_2985.
  Folate => Tetrahydrofolate. Tetrahydrofolate + 2 NADP+ <=> Folate + 2 NADPH + 2 H+ (R00940, EC 1.5.1.3). Catalysed by dihydrofolate reductase: Rfer_2985.
  Folate <=> Dihydrofolate. Dihydrofolate + NAD+ <=> Folate + NADH + H+ (R02235, EC 1.5.1.3). Catalysed by dihydrofolate reductase: Rfer_2985.
  Folate <=> Dihydrofolate. Dihydrofolate + NADP+ <=> Folate + NADPH + H+ (R02236, EC 1.5.1.3). Catalysed by dihydrofolate reductase: Rfer_2985.

Name of this pathway: One carbon pool by folate - Rhodoferax ferrireducens
KEGG pathway rfr00670
Class: Metabolism > Metabolism of cofactors and vitamins

[Modules complete in this genome]
  Tetrahydrofolate biosynthesis, GTP => THF (M00126)
  Glycine cleavage system (M00621)
